Abscisic acid homeostasis

Organism: Brachypodium distachyon
Source: Plant Reactome R-BDI-9608520; GO: abscisic acid homeostasis (GO:1902265)

Inferred computationally, by protein orthology, from the curated rice pathway; names of forms and residue numbers follow that pathway's proteins.

Parent pathway: Hormone signaling, transport, and metabolism
Sub-pathways:
- Abscisic acid biosynthesis

Genes (sub-pathways included) (8): LOC100822277, LOC100822305, LOC100822898, LOC100823225, LOC100827045, LOC100835478, LOC100836107, LOC100836900